Organism: Medicago truncatula
Source: MapMan bin assignment (PLAZA 5.0)

Genes assigned to this bin (1):
- Medtr1g087370

MapMan bin: RNA biosynthesis > RNA polymerase II-dependent transcription > transcription co-activation > SAGA complex > SPT recruitment module > component SPT3/TAF13
Identifier: 15.3.4.3.3.5
Parent bin: RNA biosynthesis > RNA polymerase II-dependent transcription > transcription co-activation > SAGA complex > SPT recruitment module
